Ether lipid metabolism - Leptosomus discolor (cuckoo roller)
KEGG pathway ldi00565
Organism: Leptosomus discolor (cuckoo roller) (Eukaryotes > Animals > Birds > other Telluraves)
Projected from a reference pathway through KEGG orthologs, so not all of it need apply to this organism.
Class: Metabolism > Lipid metabolism

## Sulfoglycolipids biosynthesis, ceramide/1-alkyl-2-acylglycerol => sulfatide/seminolipid (module M00067, complete in this genome)
1) N-Acylsphingosine => Galactosylceramide. UDP-alpha-D-galactose + N-Acylsphingosine <=> UDP + Galactosylceramide (R01500, EC 2.4.1.47). Catalysed by ceramide galactosyltransferase: 104351754.
2) Galactosylceramide => Sulfatide. 3'-Phosphoadenylyl sulfate + Galactosylceramide <=> Adenosine 3',5'-bisphosphate + Sulfatide (R04017, EC 2.8.2.11). Catalysed by galactosylceramide sulfotransferase: GAL3ST1 (104354351).
3) New starting compound: 1-Alkyl-2-acylglycerol => Galactosyl-1-alkyl-2-acylglycerol. 1-Alkyl-2-acylglycerol + UDP-alpha-D-galactose <=> Galactosyl-1-alkyl-2-acylglycerol + UDP (R10804, EC 2.4.1.47). Catalysed by ceramide galactosyltransferase: 104351754.
4) Galactosyl-1-alkyl-2-acylglycerol => Seminolipid. 3'-Phosphoadenylyl sulfate + Galactosyl-1-alkyl-2-acylglycerol <=> Adenosine 3',5'-bisphosphate + Seminolipid (R10805, EC 2.8.2.11). Catalysed by galactosylceramide sulfotransferase: GAL3ST1.

## Further reactions
O-1-Alk-1-enyl-2-acyl-sn-glycero-3-phosphoethanolamine => 1-(1-Alkenyl)-sn-glycero-3-phosphoethanolamine. O-1-Alk-1-enyl-2-acyl-sn-glycero-3-phosphoethanolamine + H2O <=> 1-(1-Alkenyl)-sn-glycero-3-phosphoethanolamine + Carboxylate (R07379, EC 3.1.1.4). Catalysed by secretory phospholipase A2: 104347226, 104343277, PLA2G1B (104341393), PLA2G12A (104339994), PLA2G10 (104349594), PLA2G12B (104349652); cytosolic phospholipase A2: 104346976, 104347353, 104347356, PLA2G4F (104347579), PLA2G4A (104352970), 104342813, PLA2G4B (104344669); calcium-independent phospholipase A2: PLA2G6 (104339793).
1-(1-Alkenyl)-sn-glycero-3-phosphoethanolamine => 1-(1-Alkenyl)-sn-glycerol. 1-(1-Alkenyl)-sn-glycero-3-phosphoethanolamine + H2O <=> 1-(1-Alkenyl)-sn-glycerol + Ethanolamine phosphate (R07380, EC 3.1.4.-). Catalysed by ectonucleotide pyrophosphatase/phosphodiesterase family member 6: ENPP6 (104340141).
1-(1-Alkenyl)-sn-glycero-3-phosphoethanolamine => 1-(1-Alkenyl)-sn-glycero-3-phosphate. 1-(1-Alkenyl)-sn-glycero-3-phosphoethanolamine + H2O <=> 1-(1-Alkenyl)-sn-glycero-3-phosphate + Ethanolamine (R07388, EC 3.1.4.39). Catalysed by ectonucleotide pyrophosphatase/phosphodiesterase family member 2: ENPP2 (104347678); lysophospholipase D: GDPD1 (104348405).
O-1-Alk-1-enyl-2-acyl-sn-glycero-3-phosphoethanolamine <=> 1-Alkenyl-2-acylglycerol. O-1-Alk-1-enyl-2-acyl-sn-glycero-3-phosphoethanolamine + CMP <=> 1-Alkenyl-2-acylglycerol + CDP-ethanolamine (R07384, EC 2.7.8.1). Catalysed by ethanolaminephosphotransferase: SELENOI (104347469), 104348250; choline/ethanolamine phosphotransferase: 104341361.
O-1-Alk-1-enyl-2-acyl-sn-glycero-3-phosphoethanolamine => 2-Acyl-1-(1-alkenyl)-sn-glycero-3-phosphate. O-1-Alk-1-enyl-2-acyl-sn-glycero-3-phosphoethanolamine + H2O <=> 2-Acyl-1-(1-alkenyl)-sn-glycero-3-phosphate + Ethanolamine (R07385, EC 3.1.4.4). Catalysed by phospholipase D1/2: PLD1 (104345704); phospholipase D3/4: PLD4 (104352816), PLD3 (104349537).
1-Alkyl-2-acetyl-sn-glycerol => 2-Acetyl-1-alkyl-sn-glycero-3-phosphocholine. CDP-choline + 1-Alkyl-2-acetyl-sn-glycerol <=> CMP + 2-Acetyl-1-alkyl-sn-glycero-3-phosphocholine (R04321, EC 2.7.8.2). Catalysed by diacylglycerol cholinephosphotransferase: CHPT1 (104350100); choline/ethanolamine phosphotransferase: 104341361.
2-Acetyl-1-alkyl-sn-glycero-3-phosphocholine => 1-Organyl-2-lyso-sn-glycero-3-phosphocholine. 2-Acetyl-1-alkyl-sn-glycero-3-phosphocholine + H2O <=> 1-Organyl-2-lyso-sn-glycero-3-phosphocholine + Acetate (R04452, EC 3.1.1.47). Catalysed by platelet-activating factor acetylhydrolase: PAFAH2 (104343055), PLA2G7 (104349139); platelet-activating factor acetylhydrolase IB subunit alpha: PAFAH1B1 (104346750).
1-Organyl-2-lyso-sn-glycero-3-phosphocholine => 2-Acetyl-1-alkyl-sn-glycero-3-phosphocholine. Acetyl-CoA + 1-Organyl-2-lyso-sn-glycero-3-phosphocholine <=> CoA + 2-Acetyl-1-alkyl-sn-glycero-3-phosphocholine (R03437, EC 2.3.1.67). Catalysed by lysophosphatidylcholine acyltransferase / lyso-PAF acetyltransferase: LPCAT2 (104344868), LPCAT1 (104345138).
1-Organyl-2-lyso-sn-glycero-3-phosphocholine => 1-Radyl-2-acyl-sn-glycero-3-phosphocholine. Acyl-CoA + 1-Organyl-2-lyso-sn-glycero-3-phosphocholine <=> CoA + 1-Radyl-2-acyl-sn-glycero-3-phosphocholine (R03438, EC 2.3.1.23). Catalysed by lysophosphatidylcholine acyltransferase / lyso-PAF acetyltransferase: LPCAT2, LPCAT1.
1-Radyl-2-acyl-sn-glycero-3-phosphocholine => 1-Organyl-2-lyso-sn-glycero-3-phosphocholine. 1-Radyl-2-acyl-sn-glycero-3-phosphocholine + H2O <=> 1-Organyl-2-lyso-sn-glycero-3-phosphocholine + Carboxylate (R07387, EC 3.1.1.4). Catalysed by secretory phospholipase A2: 104347226, 104343277, PLA2G1B, PLA2G12A, PLA2G10, PLA2G12B; cytosolic phospholipase A2: 104346976, 104347353, 104347356, PLA2G4F, PLA2G4A, 104342813, PLA2G4B; calcium-independent phospholipase A2: PLA2G6.
2-Acyl-1-alkyl-sn-glycero-3-phosphate => 1-Alkyl-2-acylglycerol. 2-Acyl-1-alkyl-sn-glycero-3-phosphate + H2O <=> 1-Alkyl-2-acylglycerol + Orthophosphate (R04162, EC 3.1.3.4). Catalysed by phospholipid phosphatase: PLPP1 (104345962), PLPP2 (104339923), PLPP3 (104354178).
1-Alkyl-2-acylglycerol => 1-Alkyl-2-acylglycerophosphoethanolamine. CDP-ethanolamine + 1-Alkyl-2-acylglycerol <=> CMP + 1-Alkyl-2-acylglycerophosphoethanolamine (R06364, EC 2.7.8.1). Catalysed by ethanolaminephosphotransferase: SELENOI, 104348250; choline/ethanolamine phosphotransferase: 104341361.
1-Alkyl-2-acylglycerophosphoethanolamine => O-1-Alk-1-enyl-2-acyl-sn-glycero-3-phosphoethanolamine. 1-Alkyl-2-acylglycerophosphoethanolamine + 2 Ferrocytochrome b5 + Oxygen + 2 H+ <=> O-1-Alk-1-enyl-2-acyl-sn-glycero-3-phosphoethanolamine + 2 Ferricytochrome b5 + 2 H2O (R04571, EC 1.14.19.77). Catalysed by plasmanylethanolamine desaturase: PEDS1 (104351356).
1-Alkyl-2-acylglycerol => 1-Radyl-2-acyl-sn-glycero-3-phosphocholine. 1-Alkyl-2-acylglycerol + CDP-choline <=> 1-Radyl-2-acyl-sn-glycero-3-phosphocholine + CMP (R07389, EC 2.7.8.2). Catalysed by diacylglycerol cholinephosphotransferase: CHPT1; choline/ethanolamine phosphotransferase: 104341361.
Acylglycerone phosphate => O-Alkylglycerone phosphate. Acylglycerone phosphate + Long-chain alcohol <=> O-Alkylglycerone phosphate + Long-chain acid anion (R04311, EC 2.5.1.26). Catalysed by alkyldihydroxyacetonephosphate synthase: AGPS (104349078).

## Modules complete in this genome
Sulfoglycolipids biosynthesis, ceramide/1-alkyl-2-acylglycerol => sulfatide/seminolipid (M00067)
